Organism: Flavobacterium omnivorum. Proteins placed by automatic annotation (unreviewed entries).

Sub-pathway: L-cysteine from L-serine
Step 2 of 2: cysteine synthase (EC 2.5.1.47). Genes: SAMN04488062_10597 (A0A1G8AN45)
  O-acetyl-L-serine + hydrogen sulfide = L-cysteine + acetate [RHEA:14829]

Pathway: L-cysteine biosynthesis (amino-acid biosynthesis) in Flavobacterium omnivorum.
